Organism: [Anoxybacillus] calidus. Proteins placed by automatic annotation (unreviewed entries).

Sub-pathway: glycine from L-serine
Step 1 of 1: glycine hydroxymethyltransferase (EC 2.1.2.1). Genes: glyA (HNQ85_001450, A0A7W0BV58)
  (6R)-5,10-methylene-5,6,7,8-tetrahydrofolate + glycine + H2O = (6S)-5,6,7,8-tetrahydrofolate + L-serine [RHEA:15481]

Pathway: glycine biosynthesis (amino-acid biosynthesis) in [Anoxybacillus] calidus.
